phosphatidylcholine biosynthesis I

Organism: Zea mays Il14H
Source: MaizeGDB_E2P2_Il14H E2P2 pathway table (computationally predicted pathway/genome database)

Reaction steps:
1. choline + ATP => H+ + phosphocholine + ADP (EC 2.7.1.32; CHOLINE-KINASE-RXN)
   enzyme: choline kinase, encoded by Zm00028ab158570, Zm00028ab346300
2. H+ + phosphocholine + CTP => CDP-choline + diphosphate (EC 2.7.7.15; 2.7.7.15-RXN)
   enzyme: choline-phosphate cytidylyltransferase, encoded by Zm00028ab024960, Zm00028ab177340, Zm00028ab239670, Zm00028ab426870
3. a 1,2-diacyl-sn-glycerol + CDP-choline => a phosphatidylcholine + CMP + H+ (EC 2.7.8.2; RXN-5781)
   enzyme: diacylglycerol cholinephosphotransferase, encoded by Zm00028ab236640, Zm00028ab283770, Zm00028ab283780, Zm00028ab286100, Zm00028ab396480

Genes (11): Zm00028ab158570, Zm00028ab346300, Zm00028ab024960, Zm00028ab177340, Zm00028ab239670, Zm00028ab426870, Zm00028ab236640, Zm00028ab283770, Zm00028ab283780, Zm00028ab286100, Zm00028ab396480

Identifier: PWY3O-450
Synonyms: CDP-choline pathway; Kennedy pathway
Pathway class: Phosphatidylcholine Biosynthesis
Evidence in the reference record: author statement, computational
References: PMID 16807089

Summary (from the reference record of this pathway):
General Background Phosphatidylcholine is one of the major constituents of membrane phospholipids in eukaryotes (see superpathway of phospholipid biosynthesis II (plants)). It is also present in the membranes of some bacteria. The phosphatidylcholine biosynthetic pathways vary among different organisms. At least four alternative routes have been reported in plants (see 1-4 below, [PMID 16666397, 16666464, 11115895, 7998981, 15147879]). Additional routes were reported in animals and yeast (see 1 and 5 below, [PMID 438165, 16246068] and reviewed in [PMID 18204095, 17010666]) and bacteria (see 1, 5 and 6 below, [PMID 10858449, 14756787] and reviewed in [PMID 14663079, 20656373]). 1) The first pathway (depicted here) is a branch of the Kennedy pathway for the de novo biosynthesis of phosphatidylethanolamine (a phosphatidylethanolamine) and phosphatidylcholine (a phosphatidylcholine) in eukaryotes (reviewed in [PMID 20503434]) (see also phosphatidylethanolamine biosynthesis II). 2) The second pathway (phosphatidylcholine biosynthesis II) depends on three consecutive N-methylation steps that are carried out on phospho-bases, phosphoethanolamine, phospho-N-methylethanolamine, and phospho-N-dimethylethanolamine. 3) The third pathway (phosphatidylcholine biosynthesis III) depends on an initial N-methylation with phospho-base phosphoethanolamine, and followed by two downstream N-methylations on phosphatidyl-bases, phosphatidyl-N-methylethanolamine and phosphatidyl-N-dimethylethanolamine. In plants, phosphatidyl-N-methylethanolamine is believed to be derived from CDP-methylethanolamine, whereas in animals, it is a direct methylation product from phosphatidylethanolamine [PMID 438165]. 4) The fourth pathway (phosphatidylcholine biosynthesis IV) depends on two N-methylations with phospho-base phosphoethanolamine and phospho-N-methylethanolamine, followed by a downstream N-methylation on phosphatidyl-base phosphatidyl-N-dimethylethanolamine. 5) The fifth pathway (phosphatidylcholine biosynthesis V) depends on the direct conversion of the phosphatidyl-base phosphatidylethanolamine to phosphatidylcholine by successive methylations. 6) The sixth pathway (phosphatidylcholine biosynthesis VI) involves a one-step direct condensation of choline with CDP-diacylglycerol to form phosphatidylcholine by the bacterial enzyme phosphatidylcholine synthase (EC 2.7.8.24). About This Pathway This pathway depends on choline kinase and on the availability of choline. Animals obtain choline, an essential nutrient, primarily from the diet. They can also produce choline by conversion of phosphatidylethanolamine to phosphatidylcholine (see 5 above) followed by catabolism of phosphatidylcholine to choline (see pathway phospholipases) (reviewed in [PMID 18204095]). The yeast Saccharomyces cerevisiae also utilizes the pathway shown here, although the methylation pathway shown in phosphatidylcholine biosynthesis V is its primary pathway. In the pathway shown here, either exogenous choline is taken up by active transport, or endogenous choline can be obtained from phosphatidylcholine turnover (reviewed in [PMID 17010666, 16246068]). It is generally accepted that plants produce phosphatidylcholine via a mixed CDP-choline and methylation pathway (in [PMID 15147879]) (see pathway superpathway of phosphatidylcholine biosynthesis). Choline kinase activity has been reported from a number of plants such as Arabidopsis [PMID 15147879], soybean [PMID 8934624] and castor bean [PMID 2925673]. In Arabidopsis, this pathway is significant when the plants are under salt stress [PMID 2925673]. In addition, this pathway has been identified in the bacterium Treponema denticola [PMID 14756787].
